Organism: Bifidobacterium oedipodis. Proteins placed by automatic annotation (unreviewed entries).

Sub-pathway: 2-amino-4-hydroxy-6-hydroxymethyl-7,8-dihydropteridine diphosphate from 7,8-dihydroneopterin triphosphate
Step 4 of 4: 2-amino-4-hydroxy-6-hydroxymethyldihydropteridine diphosphokinase (EC 2.7.6.3); dihydroneopterin aldolase (EC 4.1.2.25). Genes: G1C95_0917 (A0A7Y0ENY0)
  6-hydroxymethyl-7,8-dihydropterin + ATP = (7,8-dihydropterin-6-yl)methyl diphosphate + AMP + H(+) [RHEA:11412]
  7,8-dihydroneopterin = 6-hydroxymethyl-7,8-dihydropterin + glycolaldehyde [RHEA:10540]

Sub-pathway: 7,8-dihydrofolate from 2-amino-4-hydroxy-6-hydroxymethyl-7,8-dihydropteridine diphosphate and 4-aminobenzoate
Step 1 of 2: dihydropteroate synthase (EC 2.5.1.15). Genes: G1C95_0918 (A0A7Y0EPN0)
  (7,8-dihydropterin-6-yl)methyl diphosphate + 4-aminobenzoate = 7,8-dihydropteroate + diphosphate [RHEA:19949]

Not placed at a step:
Other members. Genes: G1C95_1353 (A0A7Y0ERU6)

Pathway: tetrahydrofolate biosynthesis (cofactor biosynthesis) in Bifidobacterium oedipodis.
